# IL18
Organism: Ovis aries

Receptors in cell-cell communication lists:
- ENSOARG00020032456: listed by ConnectomeDB2025; inferred from the human pair; PMID 15760905
- IL18R1: listed by ConnectomeDB2025; inferred from the human pair; PMID 15760905, 25500532, 9325300
- IL18RAP: listed by ConnectomeDB2025; inferred from the human pair; PMID 25500532